Oxidative phosphorylation - Mycoplasma wenyonii
KEGG pathway mwe00190
Organism: Mycoplasma wenyonii (Prokaryotes > Bacteria > Mycoplasmatota > Mycoplasma)
Derived from the reference map by orthology, which does not show that the pathway is active here.
Class: Metabolism > Energy metabolism

Genes
* WEN_00470: ATP synthase subunit alpha [K02111; EC 7.1.2.2, 7.2.2.1]
* WEN_00455: F0F1 ATP synthase subunit beta [K02112; EC 7.1.2.2, 7.2.2.1]
* WEN_00465: ATP synthase F1 subunit gamma [K02115]
* WEN_00475: ATP synthase subunit delta [K02113]
* WEN_00485: F0F1 ATP synthase subunit A [K02108]
* WEN_00480: ATP synthase subunit b [K02109]
* WEN_02605: ATP synthase subunit c [K02110]
* WEN_01990: ATP synthase F0 C subunit [K02110]
* WEN_01440: ATP synthase F0 subunit C [K02110]
* WEN_02505: ATP synthase F0 C subunit [K02110]
* WEN_01150: ATP synthase F0 subunit C [K02110]
* WEN_01155: ATP synthase F0 subunit C [K02110]
* WEN_01160: putative ATP synthase subunit c [K02110]
* WEN_01170: putative ATP synthase subunit c [K02110]
* WEN_01070: inorganic pyrophosphatase [K01507; EC 3.6.1.1]
